Organism: Thermococcus paralvinellae. Proteins placed by automatic annotation (unreviewed entries).

Sub-pathway: AMP from ADP
Step 1 of 1: adenylate kinase (EC 2.7.4.3). Genes: adk (TES1_0607, W0I6D6)
  AMP + ATP = 2 ADP [RHEA:12973]

Pathway: AMP biosynthesis via salvage pathway (purine metabolism) in Thermococcus paralvinellae.
